Organism: Selaginella moellendorffii
Source: MapMan bin assignment (PLAZA 5.0)

Genes assigned to this bin (1):
- SMO367G0609

MapMan bin: Protein biosynthesis > mRNA quality control > NGD No-Go Decay > Ribosome-associated Quality Control (RQC) complex > E3 ubiquitin ligase component LTN1
Identifier: 17.3.3.2.1
Parent bin: Protein biosynthesis > mRNA quality control > NGD No-Go Decay > Ribosome-associated Quality Control (RQC) complex
